Organism: Streptomyces sporangiiformans. Proteins placed by automatic annotation (unreviewed entries).

Sub-pathway: 2-dehydro-3-deoxy-D-gluconate from pectin
Step 1 of 5: pectinesterase (EC 3.1.1.11). Genes: FGD71_022990 (A0A505DDW4), FGD71_022995 (A0A505DJX4)
  [(1->4)-alpha-D-galacturonosyl methyl ester](n) + n H2O = [(1->4)-alpha-D-galacturonosyl](n) + n methanol + n H(+) [RHEA:22380]

Pathway: pectin degradation (glycan metabolism) in Streptomyces sporangiiformans.
